thiamin diphosphate biosynthesis III (Staphylococcus)

Organism: Streptococcus pneumoniae D39
Source: SPNE373153Cyc 17.0 (computationally predicted pathway/genome database)

Identifier: PWY-6907
Synonyms: vitamin B1 biosynthesis III
Pathway class: Thiamin Biosynthesis
Linked pathways: 4-amino-2-methyl-5-diphosphomethylpyrimidine -> 4-amino-2-methyl-5-diphosphomethylpyrimidine biosynthesis
Evidence: computational

Reaction steps:
1. 2-(2-carboxy-4-methylthiazol-5-yl)ethyl phosphate + 4-amino-2-methyl-5-diphosphomethylpyrimidine + 2 H+ => thiamin phosphate + CO2 + diphosphate (EC 2.5.1.3; RXN-12610)
   enzyme: thiamine-phosphate pyrophosphorylase, encoded by thiE (SPD_0631), thiE-1 (SPD_0624); located in cytoplasm
2. thiamin phosphate + H2O => thiamin + phosphate (EC 3.1.3.2; RXNQT-4191)
   no enzyme is linked to this step in the database
3. thiamin + ATP => H+ + thiamin diphosphate + AMP (EC 2.7.6.2; THIAMIN-PYROPHOSPHOKINASE-RXN)
   enzyme: orf, encoded by SPD_1779; located in cytoplasm

Genes (3): thiE, thiE-1, SPD_1779
